Organism: Rattus norvegicus (translated from human by orthology)
Evidence: text mining, prediction, high-throughput screens or automatic expansion of pathway diagrams; not curated as such by hand

Text-mined or predicted regulation:
- E2f4 regulates transcription of [this gene product] [HTRIdb, PAZAR, DoRothEA confidence D; PMID 17531812]
- Transcription factors without a cited paper, each regulates transcription of [this gene product]: A0A8I5ZMQ8, A6IHU9, Ets1, Fos, Foxa1, Gata2, Gata3, Hnf4a, Mitf, Tal1, Tfap2c [PAZAR, DoRothEA confidence D]

Target: A6IP35
Identifier: A6IP35